# ABC transporters - Shewanella polaris
KEGG pathway spol02010
Organism: Shewanella polaris (Prokaryotes > Bacteria > other Gammaproteobacteria > Shewanella)
Genes are placed on KEGG's reference pathway by orthology. The organism may not use every step.
Class: Environmental Information Processing > Membrane transport

## Interactions and regulation (reference wiring, genes placed by orthology)
  Orthophosphate is linked to the complex of FH971_12880 [pstB] + pstA + FH971_12890 [pstC] + pstS/FH971_01340 [pstS] (relation type not given).
  Tungstate is linked to the complex of FH971_19770 [tupC] + FH971_19765 [tupB] + FH971_19760 [tupA] (relation type not given).
  Orthophosphoric monoester is linked to the complex of FH971_07350 [phnC] + FH971_07355 [phnE] + FH971_07345 [phnD] (relation type not given).
  Sodium cation is linked to the complex of FH971_20030 [natA] + FH971_20035 [natB] (relation type not given).
  Fe3+ is linked to the complex of FH971_16715 [afuC] + FH971_16720 [afuB] + FH971_16725 [afuA] (relation type not given).
  Molybdate is linked to the complex of FH971_12580 [modF] + FH971_19230 [modC] + modB + modA/FH971_16815 [modA] (relation type not given).
  Lipoprotein is linked to the complex of lolD + lolE/FH971_11825 [lolC_E_F] (relation type not given).
  Putrescine is linked to the complex of FH971_04765 [potI] + potA + FH971_04750 [potF] + FH971_04760 [potH] (relation type not given).
  Lipopolysaccharide is linked to the complex of lptB + lptG + lptF (relation type not given).
  Heme is linked to the complex of ccmA + ccmB + FH971_00720 [ccmC] (relation type not given).
  Betaine/Choline/L-Proline is linked to the complex of proV + FH971_03100 [proW] + proX (relation type not given).
  Phospholipid is linked to the complex of FH971_10200 [mlaF]/FH971_17485 [mlaF]/FH971_18570 [mlaF] + mlaE/FH971_10195 [mlaE]/FH971_18565 [mlaE] + FH971_17470 [mlaC]/FH971_18555 [mlaC] + mlaD/FH971_10205 [mlaD] + FH971_17465 [mlaB] (relation type not given).
  Vitamin B12 is linked to FH971_15585 [btuF] (relation type not given).
  AI-2/D-Ribose/D-Xylose is linked to FH971_08180 [rbsB] (relation type not given).
  Biotin is linked to FH971_08985 [ecfT] (relation type not given).

## Genes
  FH971_19760: tungsten ABC transporter substrate-binding protein [K05772]
  FH971_19765: ABC transporter permease subunit [K05773]
  FH971_19770: energy-coupling factor ABC transporter ATP-binding protein [K06857; EC 7.3.2.6]
  FH971_16815: molybdate ABC transporter substrate-binding protein [K02020]
  modA (FH971_19240): molybdate ABC transporter substrate-binding protein [K02020]
  modB (FH971_19235): molybdate ABC transporter permease subunit [K02018]
  FH971_19230: ABC transporter ATP-binding protein [K02017; EC 7.3.2.5]
  FH971_12580: ATP-binding cassette domain-containing protein [K05776]
  FH971_16725: extracellular solute-binding protein [K02012]
  FH971_16720: iron ABC transporter permease [K02011]
  FH971_16715: ABC transporter ATP-binding protein [K02010; EC 7.2.2.7]
  FH971_04750: polyamine ABC transporter substrate-binding protein [K11073]
  FH971_04765: ABC transporter permease subunit [K11074]
  FH971_04760: ABC transporter permease subunit [K11075]
  potA (FH971_04755): polyamine ABC transporter ATP-binding protein [K11076; EC 7.6.2.16]
  proX (FH971_03090): glycine betaine/L-proline ABC transporter substrate-binding protein ProX [K02002]
  proX (FH971_03095): glycine betaine/L-proline ABC transporter substrate-binding protein ProX [K02002]
  FH971_03100: proline/glycine betaine ABC transporter permease [K02001]
  proV (FH971_03105): glycine betaine/L-proline ABC transporter ATP-binding protein ProV [K02000; EC 7.6.2.9]
  FH971_17470: ABC transporter substrate-binding protein [K07323]
  FH971_18555: ABC transporter substrate-binding protein [K07323]
  mlaD (FH971_17475): outer membrane lipid asymmetry maintenance protein MlaD [K02067]
  mlaD (FH971_18560): outer membrane lipid asymmetry maintenance protein MlaD [K02067]
  FH971_10205: MCE family protein [K02067]
  FH971_10195: ABC transporter permease [K02066]
  mlaE (FH971_17480): lipid asymmetry maintenance ABC transporter permease subunit MlaE [K02066]
  FH971_18565: ABC transporter permease [K02066]
  FH971_17465: STAS domain-containing protein [K07122]
  FH971_10200: ATP-binding cassette domain-containing protein [K02065]
  FH971_17485: ATP-binding cassette domain-containing protein [K02065]
  FH971_18570: ATP-binding cassette domain-containing protein [K02065]
  FH971_08180: sugar ABC transporter substrate-binding protein [K10439]
  FH971_01340: phosphate ABC transporter substrate-binding protein [K02040]
  pstS (FH971_06000): phosphate ABC transporter substrate-binding protein PstS family protein [K02040]
  FH971_12890: ABC transporter permease subunit [K02037]
  pstA (FH971_12885): phosphate ABC transporter permease PstA [K02038]
  FH971_12880: phosphate ABC transporter ATP-binding protein [K02036; EC 7.3.2.1]
  FH971_07345: putative selenate ABC transporter substrate-binding protein [K02044]
  FH971_07355: ABC transporter permease [K02042]
  FH971_07350: ATP-binding cassette domain-containing protein [K02041; EC 7.3.2.2]
  FH971_06955: ABC transporter substrate-binding protein [K19226]
  FH971_06950: ABC transporter permease [K19227]
  FH971_06945: ABC transporter permease subunit [K19228]
  FH971_06940: ATP-binding cassette domain-containing protein [K19229]
  FH971_06935: ATP-binding cassette domain-containing protein [K19230]
  FH971_15585: cobalamin-binding protein [K06858]
  FH971_08985: cobalt ABC transporter permease [K16785]
  FH971_20035: ABC transporter permease [K09696]
  FH971_20030: ATP-binding cassette domain-containing protein [K09697; EC 7.2.2.4]
  lolE (FH971_11815): lipoprotein-releasing ABC transporter permease subunit LolE [K09808]
  FH971_11825: lipoprotein-releasing ABC transporter permease subunit [K09808]
  lolD (FH971_11820): lipoprotein-releasing ABC transporter ATP-binding protein LolD [K09810; EC 7.6.2.-]
  ccmD (FH971_00715): heme exporter protein CcmD [K02196]
  FH971_00720: heme ABC transporter permease [K02195]
  ccmB (FH971_00725): heme exporter protein CcmB [K02194]
  ccmA (FH971_00730): cytochrome c biogenesis heme-transporting ATPase CcmA [K02193; EC 7.6.2.5]
  lptF (FH971_15415): LPS export ABC transporter permease LptF [K07091]
  lptG (FH971_15410): LPS export ABC transporter permease LptG [K11720]
  lptB (FH971_17515): LPS export ABC transporter ATP-binding protein [K06861; EC 7.5.2.5]
  ftsX (FH971_01275): cell division protein FtsX [K09811]
  ftsE (FH971_01270): cell division ATP-binding protein FtsE [K09812]
  msbA (FH971_11780): lipid A export permease/ATP-binding protein MsbA [K11085; EC 7.5.2.6]
  FH971_16755: ABC transporter ATP-binding protein/permease [K24821]
  FH971_06285: ABC transporter ATP-binding protein [K18893]
  FH971_02070: type I secretion system permease/ATPase [K12541]
  cydC (FH971_03245): cysteine/glutathione ABC transporter ATP-binding protein/permease CydC [K16012]
  cydD (FH971_03240): cysteine/glutathione ABC transporter permease/ATP-binding protein CydD [K16013]
  macB (FH971_09460): MacB family efflux pump subunit [K05685; EC 7.6.2.-]
  macB (FH971_15560): MacB family efflux pump subunit [K05685; EC 7.6.2.-]
